Gluconeogenesis in Limnohabitans curvus

Class: Carbohydrate biosynthesis. Proteins placed by automatic annotation (unreviewed entries).

Member: phosphoenolpyruvate carboxykinase (GTP) (EC 4.1.1.32). Genes: pckG (B9Z44_07515, A0A315ERH0)
  oxaloacetate + GTP = phosphoenolpyruvate + GDP + CO2 [RHEA:10388]
Member: pyruvate, water dikinase (EC 2.7.9.2). Genes: B9Z44_12035 (A0A315EQQ0)
  pyruvate + ATP + H2O = phosphoenolpyruvate + AMP + phosphate + 2 H(+) [RHEA:11364]
Member: glucose-6-phosphate isomerase (EC 5.3.1.9). Genes: pgi (B9Z44_13820, A0A315ETE2)
  alpha-D-glucose 6-phosphate = beta-D-fructose 6-phosphate [RHEA:11816]
Member: triose-phosphate isomerase (EC 5.3.1.1). Genes: tpiA (B9Z44_11190, A0A315G2W5)
  D-glyceraldehyde 3-phosphate = dihydroxyacetone phosphate [RHEA:18585]
